Redox homeostasis > ascorbate-based redox regulation > ascorbate metabolism > L-galactose biosynthesis pathway > L-galactono-1,4-lactone dehydrogenase (GLDH)
Selaginella moellendorffii, MapMan bin assignment (PLAZA 5.0)

Identifier: 10.5.6.1.8
Parent bin: Redox homeostasis > ascorbate-based redox regulation > ascorbate metabolism > L-galactose biosynthesis pathway

Genes assigned to this bin (1):
- SMO146G0252
